Organism: Mariniphaga anaerophila. Proteins placed by automatic annotation (unreviewed entries).

Sub-pathway: GMP from XMP (L-Gln route)
Step 1 of 1: GMP synthase (glutamine-hydrolyzing) (EC 6.3.5.2). Genes: guaA (SAMN05444274_11039, A0A1M5EVG9)
  XMP + L-glutamine + ATP + H2O = GMP + L-glutamate + AMP + diphosphate + 2 H(+) [RHEA:11680]

Pathway: GMP biosynthesis (purine metabolism) in Mariniphaga anaerophila.
